# LOC101514494 targets

Organism: Cicer arietinum
Source: PlantRegMap
Method: promoter scan with the factor's binding motif, no further support

Genes with the motif in their promoter (429):
LOC101505835, LOC101501155, LOC105851516, LOC101502146, LOC101514250, LOC101507059, LOC101513081, LOC101494191, LOC105852160, LOC101494297, LOC101509198, LOC101488310, TRNAV-AAC, LOC101503175, LOC101498734, LOC101507050, LOC101491767, LOC101511628, LOC101502900, LOC101488926, LOC101497662, LOC101493657, LOC101496603, LOC101495819, LOC101489795,
LOC101491372, LOC101489217, LOC101503488, LOC101509987, LOC101502266, LOC101502881, LOC101509608, LOC101498299, LOC101498509, LOC101489887, LOC101496775, LOC101490383, LOC101490075, LOC101511256, LOC101508466, LOC101510620, LOC101495626, LOC101501919, LOC101506872, LOC101510224, LOC101511846, LOC101489562, LOC101499346, LOC101500730, LOC101491714,
LOC101497283, LOC101493134, LOC101500484, LOC101503550, LOC101507172, LOC101508629, LOC101492383, LOC101490389, LOC101506495, LOC101492092, LOC101510062, LOC101494045, LOC101512743, LOC101504957, LOC101491546, LOC101496094, LOC101502390, LOC101503117, LOC101505103, LOC105852909, LOC101509889, LOC105852030, LOC101510315, LOC101512760, LOC101494695,
LOC101494794, LOC101505771, LOC101490197, LOC105853081, LOC101511719, LOC101512595, LOC101509156, LOC101500729, LOC101507176, LOC101501269, LOC101498977, LOC101493014, LOC101495133, LOC101494565, LOC101508307, LOC101507143, LOC101511472, LOC101492331, LOC101503471, LOC101503852, LOC105852026, LOC105852027, LOC101505367, LOC101507481, LOC101499363,
LOC101493197, LOC101503135, LOC105852767, LOC101503673, LOC101509746, LOC101497764, LOC101503054, LOC101507589, LOC101489454, LOC101503023, LOC101489125, LOC101495395, LOC101509389, LOC101492216, LOC101511894, LOC101497624, LOC101494011, LOC101488984, LOC101502269, LOC101510341, LOC101508690, LOC105851771, LOC101491631, LOC101497229, LOC101509590,
LOC101500305, TRNAN-GUU, LOC101505558, LOC101489958, LOC101499046, LOC101511263, LOC101490191, LOC101490911, LOC101508615, LOC105852839, LOC105852903, LOC105851696, LOC101492847, LOC101515254, LOC101491916, LOC101491445, LOC101512387, LOC101506420, LOC101508795, LOC101508804, LOC101509984, LOC101513061, LOC101493164, LOC101491752, LOC101507504,
LOC101500120, LOC101506432, LOC101507431, LOC101488275, LOC105852879, LOC101498073, LOC101507039, LOC101500693, LOC101505275, LOC101489253, LOC101508324, LOC101498846, LOC105851423, LOC101508226, LOC101501685, LOC101493611, LOC101505219, LOC101501453, LOC101497075, LOC101502949, LOC101502668, LOC101496819, LOC101497893, LOC101515002, LOC101505490,
LOC101506525, LOC101498338, LOC101491629, LOC101498795, LOC101505076, LOC101493127, LOC101499710, LOC101512657, LOC105852099, LOC101501086, LOC101507350, LOC101499807, LOC101489829, LOC101502421, LOC101509064, LOC101507266, LOC101501627, LOC101499405, LOC105852707, LOC101498377, LOC105851216, LOC101501832, LOC101494652, LOC101493322, LOC101510734,
LOC101491332, LOC101491649, LOC105851276, LOC101510085, TRNAP-UGG, LOC101502866, LOC101501184, LOC101504948, LOC101491488, LOC101498113, LOC101488517, LOC101498435, TRNAP-AGG, LOC101494918, LOC101490476, LOC101514136, LOC101501855, LOC101501731, LOC101503218, LOC101509122, LOC101513141, LOC101501651, TRNAE-CUC, LOC101488877, LOC101488821,
LOC105851226, LOC101508249, LOC101504128, LOC101509833, LOC101491127, LOC101514163, LOC101497119, LOC101513004, LOC101504849, LOC101510143, LOC101489065, LOC101500554, LOC101515297, LOC101499026, LOC105852309, LOC101513003, LOC101489540, LOC101501792, LOC101510893, LOC101498789, LOC101494072, LOC101489728, LOC101490833, LOC101495160, LOC101494053,
LOC101495344, LOC101502199, LOC101498784, LOC101510599, LOC101497065, LOC105851960, LOC101504981, LOC101498637, LOC101502985, LOC101494757, LOC101493800, LOC101514477, LOC101514248, LOC101502000, LOC101489912, LOC101500824, LOC101507770, LOC101508509, LOC101508074, LOC101490885, LOC101509115, LOC101514208, LOC105851997, LOC101513198, LOC105852018,
LOC101491481, LOC101512978, LOC101495661, LOC101494491, LOC101500345, LOC101488218, LOC101501493, LOC105851098, LOC101510809, LOC101504679, LOC101506393, LOC101507998, LOC101492683, LOC101511563, LOC101514402, LOC101510268, LOC101509489, LOC101509404, LOC101502062, LOC101490426, LOC101511754, LOC101488753, LOC101502469, LOC101492529, LOC101515706,
LOC101513842, LOC101498142, LOC101506812, LOC101489169, LOC101492234, LOC101504927, LOC105852670, LOC101498138, LOC101510803, LOC101500577, LOC101499420, LOC101505180, LOC101497534, LOC101495519, LOC101500872, LOC101511391, LOC101488331, LOC105851820, LOC101497757, LOC101497863, LOC101490442, LOC101492619, LOC105851555, LOC101511319, LOC101499285,
LOC101489977, LOC105852951, LOC101505687, LOC101493337, LOC101488942, LOC101492564, LOC101507397, LOC101494063, LOC101497959, LOC101488755, LOC101501995, LOC101496645, LOC101498711, LOC101505457, LOC101509659, LOC101511961, LOC101490780, LOC101510833, LOC101494547, LOC101500961, LOC101511011, LOC101507520, LOC101497332, LOC101495307, LOC101493104,
LOC101489753, LOC101495771, LOC105852035, LOC101504181, LOC101503302, LOC101505137, LOC101493555, LOC101511646, LOC101508241, LOC101496224, LOC101510992, LOC101491975, LOC101504469, LOC105852739, LOC101493697, LOC105851285, LOC101510318, LOC101513559, LOC101514438, LOC101498422, LOC101490479, LOC101492080, LOC101513699, LOC105852050, LOC101511910,
LOC101505186, LOC101507844, LOC101494521, LOC101498555, LOC101493303, LOC101488301, LOC105851158, LOC101513972, LOC105851743, LOC101514566, LOC101493632, LOC105851330, LOC101499148, LOC101511036, LOC101507254, LOC101513859, LOC101503434, LOC101502816, LOC101499082, LOC101507841, LOC101503674, LOC101502855, LOC101491931, LOC101492848, LOC101514075,
LOC101506334, LOC101513304, LOC101490079, LOC101504177, LOC101512500, LOC101504371, LOC101514555, LOC101491923, LOC101504534, LOC101509802, LOC101508457, LOC101497713, LOC101495372, LOC101505652, LOC101509534, LOC105851562, LOC101503044, LOC101492470, LOC101514774, LOC101500678, LOC101503449, LOC101513732, LOC101491588, LOC101497309, LOC101509614,
LOC101511763, LOC105851677, LOC105852172, LOC101514699

Product: calmodulin-binding transcription activator 2-like
